Transport, extracellular in Bacillus timonensis 10403023 (part 2 of 2)
Subsystem of AGORA2 Bacillus timonensis 10403023, a genome-scale metabolic model of Bacillus timonensis 10403023, version 2.01. It holds 163 reactions and 169 genes.

- ATP [cytosol] + Glycyl-L-glutamate [extracellular space] + Water [cytosol] → ADP [cytosol] + Glycyl-L-glutamate [cytosol] + proton [cytosol] + hydrogenphosphate [cytosol]. Glycyl-L-glutamate transport via ABC system, encoded by (g.23344.CDS.1742 or g.23344.CDS.4187 or g.23344.CDS.1044 or g.23344.CDS.1438 or g.23344.CDS.3570 or g.23344.CDS.705 or g.23344.CDS.1974 or g.23344.CDS.2419) or (g.23344.CDS.1932 or g.23344.CDS.1909 or g.23344.CDS.1243 or g.23344.CDS.4275) or (g.23344.CDS.1534 or g.23344.CDS.4416 or g.23344.CDS.1026 or g.23344.CDS.1511 or g.23344.CDS.1806 or g.23344.CDS.2006 or g.23344.CDS.4173 or g.23344.CDS.3979) or (g.23344.CDS.3771 or g.23344.CDS.2270 or g.23344.CDS.995) or (g.23344.CDS.1572 or g.23344.CDS.4377 or g.23344.CDS.1809 or g.23344.CDS.1796 or g.23344.CDS.1585 or g.23344.CDS.1667). MetaNetX MNXR66729.
- Glycylleucine [extracellular space] + proton [extracellular space] → Glycylleucine [cytosol] + proton [cytosol]. Transport of Glycylleucine by the Apical Pept1 Amino Acid Transporters, encoded by (g.23344.CDS.4187 or g.23344.CDS.1044 or g.23344.CDS.1742 or g.23344.CDS.2419 or g.23344.CDS.1438 or g.23344.CDS.3570 or g.23344.CDS.705 or g.23344.CDS.1974) or (g.23344.CDS.4275 or g.23344.CDS.1243 or g.23344.CDS.1909 or g.23344.CDS.1932) or (g.23344.CDS.1511 or g.23344.CDS.1806 or g.23344.CDS.3979 or g.23344.CDS.4173 or g.23344.CDS.2006 or g.23344.CDS.1026 or g.23344.CDS.4416 or g.23344.CDS.1534) or (g.23344.CDS.995 or g.23344.CDS.2270 or g.23344.CDS.3771) or (g.23344.CDS.4377 or g.23344.CDS.1572 or g.23344.CDS.1667 or g.23344.CDS.1796 or g.23344.CDS.1585 or g.23344.CDS.1809). MetaNetX MNXR100350.
- ATP [cytosol] + Glycyl-L-methionine [extracellular space] + Water [cytosol] → ADP [cytosol] + Glycyl-L-methionine [cytosol] + proton [cytosol] + hydrogenphosphate [cytosol]. Glycyl-L-methionine transport via ABC system, encoded by (g.23344.CDS.1742 or g.23344.CDS.4187 or g.23344.CDS.1044 or g.23344.CDS.1438 or g.23344.CDS.705 or g.23344.CDS.3570 or g.23344.CDS.1974 or g.23344.CDS.2419) or (g.23344.CDS.1932 or g.23344.CDS.1909 or g.23344.CDS.1243 or g.23344.CDS.4275) or (g.23344.CDS.1026 or g.23344.CDS.1511 or g.23344.CDS.1806 or g.23344.CDS.3979 or g.23344.CDS.2006 or g.23344.CDS.4173 or g.23344.CDS.1534 or g.23344.CDS.4416) or (g.23344.CDS.2270 or g.23344.CDS.3771 or g.23344.CDS.995) or (g.23344.CDS.1667 or g.23344.CDS.1809 or g.23344.CDS.1796 or g.23344.CDS.1585 or g.23344.CDS.4377 or g.23344.CDS.1572). MetaNetX MNXR66730.
- ATP [cytosol] + Glycylphenylalanine [extracellular space] + Water [cytosol] → ADP [cytosol] + Glycylphenylalanine [cytosol] + proton [cytosol] + hydrogenphosphate [cytosol]. Glycyl-L-phenylalanine transport via ABC system, encoded by (g.23344.CDS.2419 or g.23344.CDS.1438 or g.23344.CDS.1974 or g.23344.CDS.3570 or g.23344.CDS.705 or g.23344.CDS.4187 or g.23344.CDS.1044 or g.23344.CDS.1742) or (g.23344.CDS.4275 or g.23344.CDS.1909 or g.23344.CDS.1932 or g.23344.CDS.1243) or (g.23344.CDS.1534 or g.23344.CDS.4416 or g.23344.CDS.1026 or g.23344.CDS.4173 or g.23344.CDS.2006 or g.23344.CDS.3979 or g.23344.CDS.1511 or g.23344.CDS.1806) or (g.23344.CDS.995 or g.23344.CDS.3771 or g.23344.CDS.2270) or (g.23344.CDS.1572 or g.23344.CDS.4377 or g.23344.CDS.1585 or g.23344.CDS.1796 or g.23344.CDS.1809 or g.23344.CDS.1667). MetaNetX MNXR29610.
- ATP [cytosol] + Glycylproline [extracellular space] + Water [cytosol] → ADP [cytosol] + Glycylproline [cytosol] + proton [cytosol] + hydrogenphosphate [cytosol]. Glycyl-L-proline transport via ABC system, encoded by (g.23344.CDS.2419 or g.23344.CDS.1438 or g.23344.CDS.1974 or g.23344.CDS.705 or g.23344.CDS.3570 or g.23344.CDS.4187 or g.23344.CDS.1044 or g.23344.CDS.1742) or (g.23344.CDS.4275 or g.23344.CDS.1243 or g.23344.CDS.1909 or g.23344.CDS.1932) or (g.23344.CDS.3979 or g.23344.CDS.4173 or g.23344.CDS.2006 or g.23344.CDS.1806 or g.23344.CDS.1511 or g.23344.CDS.1026 or g.23344.CDS.4416 or g.23344.CDS.1534) or (g.23344.CDS.3771 or g.23344.CDS.2270 or g.23344.CDS.995) or (g.23344.CDS.1796 or g.23344.CDS.1809 or g.23344.CDS.1585 or g.23344.CDS.1667 or g.23344.CDS.1572 or g.23344.CDS.4377). MetaNetX MNXR27780.
- ATP [cytosol] + Glycyl-L-tyrosine [extracellular space] + Water [cytosol] → ADP [cytosol] + Glycyl-L-tyrosine [cytosol] + proton [cytosol] + hydrogenphosphate [cytosol]. Glycyl-L-tyrosine transport via ABC system, encoded by (g.23344.CDS.1742 or g.23344.CDS.4187 or g.23344.CDS.1044 or g.23344.CDS.1438 or g.23344.CDS.3570 or g.23344.CDS.705 or g.23344.CDS.1974 or g.23344.CDS.2419) or (g.23344.CDS.1909 or g.23344.CDS.1932 or g.23344.CDS.1243 or g.23344.CDS.4275) or (g.23344.CDS.1026 or g.23344.CDS.3979 or g.23344.CDS.4173 or g.23344.CDS.2006 or g.23344.CDS.1806 or g.23344.CDS.1511 or g.23344.CDS.1534 or g.23344.CDS.4416) or (g.23344.CDS.995 or g.23344.CDS.3771 or g.23344.CDS.2270) or (g.23344.CDS.1572 or g.23344.CDS.4377 or g.23344.CDS.1796 or g.23344.CDS.1809 or g.23344.CDS.1585 or g.23344.CDS.1667). MetaNetX MNXR29611.
- Guanine [extracellular space] + proton [extracellular space] → Guanine [cytosol] + proton [cytosol]. guanine transport in via proton symport, no gene assigned.
- Water [extracellular space] ⇌ Water [cytosol]. H2O Transport via Diffusion, no gene assigned. MetaNetX MNXR98641.
- ATP [cytosol] + Water [cytosol] + Protoheme [extracellular space] → ADP [cytosol] + proton [cytosol] + Protoheme [cytosol] + hydrogenphosphate [cytosol]. Heme transport via ABC system (EC 3.6.3.41), no gene assigned. MetaNetX MNXR76153.
- ATP [cytosol] + Water [cytosol] + Hg2+ [cytosol] → ADP [cytosol] + proton [cytosol] + Hg2+ [extracellular space] + hydrogenphosphate [cytosol]. Mercury (Hg+2) ABC transporter, encoded by g.23344.CDS.3663 or g.23344.CDS.302. MetaNetX MNXR2956.
- Hypoxanthine [extracellular space] → Hypoxanthine [cytosol]. Hypoxanthine transport irreversible, encoded by g.23344.CDS.1329 or g.23344.CDS.2597 or g.23344.CDS.4572.
- ATP [cytosol] + Water [cytosol] + L-isoleucine [extracellular space] → ADP [cytosol] + proton [cytosol] + L-isoleucine [cytosol] + hydrogenphosphate [cytosol]. L-isoleucine transport via ABC system, encoded by (g.23344.CDS.1681 or g.23344.CDS.2433) or g.23344.CDS.1009 or g.23344.CDS.1885 or (g.23344.CDS.1841 or g.23344.CDS.2197) or (g.23344.CDS.1649 or g.23344.CDS.2991). MetaNetX MNXR3094.
- proton [extracellular space] + L-isoleucine [extracellular space] ⇌ proton [cytosol] + L-isoleucine [cytosol]. L-isoleucine reversible transport via proton symport, encoded by g.23344.CDS.2694 or g.23344.CDS.2862 or g.23344.CDS.3292. MetaNetX MNXR3095.
- proton [extracellular space] + Indole [extracellular space] ⇌ proton [cytosol] + Indole [cytosol]. Indole transport via proton symport, reversible, no gene assigned. MetaNetX MNXR3104.
- proton [extracellular space] + Inosine [extracellular space] ⇌ proton [cytosol] + Inosine [cytosol]. Inosine Transport in via Proton Symport, Reversible, encoded by g.23344.CDS.3065. MetaNetX MNXR100850.
- ATP [cytosol] + Water [cytosol] + Chicory inulin [extracellular space] → ADP [cytosol] + proton [cytosol] + Chicory inulin [cytosol] + hydrogenphosphate [cytosol]. Inulin import through ABC transport system, no gene assigned.
- ATP [cytosol] + Water [cytosol] + L-leucine [extracellular space] → ADP [cytosol] + proton [cytosol] + L-leucine [cytosol] + hydrogenphosphate [cytosol]. L-leucine transport via ABC system, encoded by (g.23344.CDS.2433 or g.23344.CDS.1681) or g.23344.CDS.1009 or g.23344.CDS.1885 or (g.23344.CDS.1841 or g.23344.CDS.2197) or (g.23344.CDS.1649 or g.23344.CDS.2991). MetaNetX MNXR3222.
- proton [extracellular space] + L-leucine [extracellular space] ⇌ proton [cytosol] + L-leucine [cytosol]. L-leucine reversible transport via proton symport, encoded by g.23344.CDS.2694 or g.23344.CDS.3292 or g.23344.CDS.2862. MetaNetX MNXR3223.
- L-kynurenine [extracellular space] + proton [extracellular space] ⇌ L-kynurenine [cytosol] + proton [cytosol]. L-kynurenine transport in via proton symport reversible, no gene assigned.
- proton [extracellular space] + L-lysine [cytosol] ⇌ proton [cytosol] + L-lysine [extracellular space]. L-lysine transport out via proton antiport reversible, encoded by g.23344.CDS.2220. MetaNetX MNXR3355.
- ATP [cytosol] + Water [cytosol] + Maltohexaose [extracellular space] → ADP [cytosol] + proton [cytosol] + Maltohexaose [cytosol] + hydrogenphosphate [cytosol]. maltohexaose transport via ABC system, encoded by g.23344.CDS.2446 or g.23344.CDS.719 or g.23344.CDS.159. MetaNetX MNXR55687.
- ATP [cytosol] + Water [cytosol] + maltotriose [extracellular space] → ADP [cytosol] + proton [cytosol] + maltotriose [cytosol] + hydrogenphosphate [cytosol]. Maltotriose transport via ABC system (EC 3.6.3), encoded by unknown gene and (g.23344.CDS.2446 or g.23344.CDS.719 or g.23344.CDS.159) and unknown genes. MetaNetX MNXR55689.
- ATP [cytosol] + Water [cytosol] + Maltose [extracellular space] → ADP [cytosol] + proton [cytosol] + Maltose [cytosol] + hydrogenphosphate [cytosol]. maltose transport via ABC system (EC 3.6.3.19), encoded by ((g.23344.CDS.4037 or g.23344.CDS.2416) and (g.23344.CDS.4078 or g.23344.CDS.2959) and (g.23344.CDS.2682 or g.23344.CDS.4268)) or g.23344.CDS.1565 or (unknown gene and (g.23344.CDS.719 or g.23344.CDS.2446 or g.23344.CDS.159) and unknown gene). MetaNetX MNXR3403.
- Maltose [extracellular space] + Phosphoenolpyruvate [cytosol] → Maltose 6-phosphate [cytosol] + Pyruvate [cytosol]. maltose transport via PEP:Pyr PTS, encoded by unknown gene and (g.23344.CDS.312 or g.23344.CDS.149) and g.23344.CDS.979 and unknown gene. MetaNetX MNXR3404.
- D-Mannose [extracellular space] + Phosphoenolpyruvate [cytosol] → D-Mannose 6-phosphate [cytosol] + Pyruvate [cytosol]. D-mannose transport via PEP:Pyr PTS, encoded by unknown gene and g.23344.CDS.979 and unknown gene and (g.23344.CDS.149 or g.23344.CDS.312) and unknown gene. MetaNetX MNXR3429.
- ATP [cytosol] + Water [cytosol] + Melibiose [extracellular space] → ADP [cytosol] + proton [cytosol] + Melibiose [cytosol] + hydrogenphosphate [cytosol]. melibiose transport via ABC system (import), no gene assigned.
- ATP [cytosol] + Water [cytosol] + L-methionyl-L-alanine [extracellular space] → ADP [cytosol] + proton [cytosol] + L-methionyl-L-alanine [cytosol] + hydrogenphosphate [cytosol]. L-methionyl-L-alanine transport via ABC system, encoded by (g.23344.CDS.1438 or g.23344.CDS.3570 or g.23344.CDS.705 or g.23344.CDS.1974 or g.23344.CDS.2419 or g.23344.CDS.1742 or g.23344.CDS.4187 or g.23344.CDS.1044) or (g.23344.CDS.1932 or g.23344.CDS.1909 or g.23344.CDS.1243 or g.23344.CDS.4275) or (g.23344.CDS.3979 or g.23344.CDS.2006 or g.23344.CDS.4173 or g.23344.CDS.1511 or g.23344.CDS.1806 or g.23344.CDS.1026 or g.23344.CDS.4416 or g.23344.CDS.1534) or (g.23344.CDS.995 or g.23344.CDS.3771 or g.23344.CDS.2270) or (g.23344.CDS.1796 or g.23344.CDS.1585 or g.23344.CDS.1809 or g.23344.CDS.1667 or g.23344.CDS.1572 or g.23344.CDS.4377). MetaNetX MNXR79907.
- ATP [cytosol] + Water [cytosol] + D-Methionine [extracellular space] → ADP [cytosol] + proton [cytosol] + D-Methionine [cytosol] + hydrogenphosphate [cytosol]. D-methionine transport via ABC system, encoded by (g.23344.CDS.2534 or g.23344.CDS.1174 or g.23344.CDS.4163 or g.23344.CDS.2230) and (g.23344.CDS.2660 or g.23344.CDS.2399 or g.23344.CDS.1994 or g.23344.CDS.4123) and unknown gene. MetaNetX MNXR3489.
- ATP [cytosol] + Water [cytosol] + L-Methionine Sulfoxide [extracellular space] → ADP [cytosol] + proton [cytosol] + L-Methionine Sulfoxide [cytosol] + hydrogenphosphate [cytosol]. L-methionine S-oxide transport via ABC system, encoded by (g.23344.CDS.4163 or g.23344.CDS.1174 or g.23344.CDS.2230 or g.23344.CDS.2534) and (g.23344.CDS.4123 or g.23344.CDS.1994 or g.23344.CDS.2399 or g.23344.CDS.2660) and unknown gene. MetaNetX MNXR3496.
- ATP [cytosol] + Water [cytosol] + L-methionine-R-sulfoxide [extracellular space] → ADP [cytosol] + proton [cytosol] + L-methionine-R-sulfoxide [cytosol] + hydrogenphosphate [cytosol]. L-methionine R-oxide transport via ABC system, encoded by unknown gene and (g.23344.CDS.4123 or g.23344.CDS.1994 or g.23344.CDS.2399 or g.23344.CDS.2660) and (g.23344.CDS.2534 or g.23344.CDS.1174 or g.23344.CDS.4163 or g.23344.CDS.2230). MetaNetX MNXR27805.
- ATP [cytosol] + Water [cytosol] + L-methionine [extracellular space] → ADP [cytosol] + proton [cytosol] + L-methionine [cytosol] + hydrogenphosphate [cytosol]. L-methionine transport via ABC system, encoded by unknown gene and (g.23344.CDS.2230 or g.23344.CDS.1174 or g.23344.CDS.4163 or g.23344.CDS.2534) and (g.23344.CDS.4123 or g.23344.CDS.2660 or g.23344.CDS.1994 or g.23344.CDS.2399). MetaNetX MNXR3503.
- D-Mannitol [extracellular space] + Phosphoenolpyruvate [cytosol] → D-Mannitol 1-phosphate [cytosol] + Pyruvate [cytosol]. mannitol transport via PEP:Pyr PTS, encoded by unknown gene and (g.23344.CDS.312 or g.23344.CDS.149) and unknown gene and g.23344.CDS.979 and unknown gene. MetaNetX MNXR38088.
- ATP [cytosol] + Water [cytosol] + Mn2+ [extracellular space] → ADP [cytosol] + proton [cytosol] + Mn2+ [cytosol] + hydrogenphosphate [cytosol]. manganese transport via ABC system (EC 3.6.3.35), encoded by g.23344.CDS.2523 and g.23344.CDS.2202 and g.23344.CDS.2413 and g.23344.CDS.2141. MetaNetX MNXR19986.
- ATP [cytosol] + Water [cytosol] + Sodium [cytosol] → ADP [cytosol] + proton [cytosol] + Sodium [extracellular space] + hydrogenphosphate [cytosol]. sodium transport out via ABC system (EC 3.6.3.15, 3.6.3.7), encoded by g.23344.CDS.2707. MetaNetX MNXR19972.
- proton [extracellular space] + Sodium [cytosol] ⇌ proton [cytosol] + Sodium [extracellular space]. Sodium Proton Antiporter (H:Na Is 1:1), encoded by (g.23344.CDS.1787 or g.23344.CDS.1890) or (g.23344.CDS.3616 and (g.23344.CDS.1787 or g.23344.CDS.1890)). MetaNetX MNXR101803.
- Ammonium [extracellular space] ⇌ Ammonium [cytosol]. Transport of Ammonium ion (EC 3.2.1.18), no gene assigned. MetaNetX MNXR82602.
- NMN [extracellular space] → NMN [cytosol]. NMN permease, encoded by g.23344.CDS.856. MetaNetX MNXR3830.
- proton [extracellular space] + Nitrite [extracellular space] ⇌ proton [cytosol] + Nitrite [cytosol]. nitrite transport in via proton symport, reversible, encoded by g.23344.CDS.3592 or g.23344.CDS.3097. MetaNetX MNXR101984.
- proton [extracellular space] + Nitrate [extracellular space] → proton [cytosol] + Nitrate [cytosol]. nitrate transport in via proton symport, encoded by g.23344.CDS.3592 or g.23344.CDS.3097. MetaNetX MNXR3846.
- O2 [extracellular space] ⇌ O2 [cytosol]. O2 Transport (Diffusion), no gene assigned. MetaNetX MNXR102090.
- oxalate(2-) [cytosol] → oxalate(2-) [extracellular space]. Oxalate secretion by diffusion, no gene assigned.
- ATP [cytosol] + Water [cytosol] + Lead [cytosol] → ADP [cytosol] + proton [cytosol] + Lead [extracellular space] + hydrogenphosphate [cytosol]. Lead (Pb+2) ABC transporter, encoded by g.23344.CDS.3663 or g.23344.CDS.302. MetaNetX MNXR94339.
- proton [extracellular space] + L-phenylalanine [extracellular space] ⇌ proton [cytosol] + L-phenylalanine [cytosol]. L-phenylalanine reversible transport via proton symport, no gene assigned. MetaNetX MNXR29122.
- ATP [cytosol] + Water [cytosol] + hydrogenphosphate [extracellular space] → ADP [cytosol] + proton [cytosol] + 2 hydrogenphosphate [cytosol]. phosphate transport via ABC system (EC 3.6.3.27), encoded by g.23344.CDS.3082 and g.23344.CDS.3129 and g.23344.CDS.3795 and g.23344.CDS.3101. MetaNetX MNXR4293.
- proton [extracellular space] + hydrogenphosphate [extracellular space] → proton [cytosol] + hydrogenphosphate [cytosol]. PIt6b irreversible, encoded by g.23344.CDS.1251.
- 3 Sodium [extracellular space] + hydrogenphosphate [extracellular space] → 3 Sodium [cytosol] + hydrogenphosphate [cytosol]. PIt7ir, encoded by g.23344.CDS.3845 or g.23344.CDS.3692.
- Sodium [extracellular space] + (R)-Pantothenate [extracellular space] → Sodium [cytosol] + (R)-Pantothenate [cytosol]. Pantothenate sodium symporter, encoded by g.23344.CDS.65. MetaNetX MNXR103054.
- proton [cytosol] + Diphosphate [cytosol] → proton [extracellular space] + Diphosphate [extracellular space]. Diphosphate export via proton symport, encoded by g.23344.CDS.1251. MetaNetX MNXR29077.
- L-proline [extracellular space] ⇌ L-proline [cytosol]. Transport of Proline via Pat4, encoded by g.23344.CDS.3501 or g.23344.CDS.3439. MetaNetX MNXR4457.
- ATP [cytosol] + Water [cytosol] + L-proline [extracellular space] → ADP [cytosol] + proton [cytosol] + hydrogenphosphate [cytosol] + L-proline [cytosol]. L-proline transport via ABC system, encoded by (g.23344.CDS.4627 or g.23344.CDS.1311) or g.23344.CDS.1253. MetaNetX MNXR4453.
- proton [extracellular space] + L-proline [extracellular space] → proton [cytosol] + L-proline [cytosol]. L proline transport in via proton symport, encoded by g.23344.CDS.3501 or g.23344.CDS.3439.
- Sodium [extracellular space] + L-proline [extracellular space] → Sodium [cytosol] + L-proline [cytosol]. Na+/Proline-L Symporter, encoded by g.23344.CDS.2600 or g.23344.CDS.3821. MetaNetX MNXR103197.
- ATP [cytosol] + Water [cytosol] + Putrescine [extracellular space] → ADP [cytosol] + proton [cytosol] + hydrogenphosphate [cytosol] + Putrescine [cytosol]. Putrescine-ABC transport (EC 3.6.3.31), encoded by unknown gene and (g.23344.CDS.3181 or g.23344.CDS.1926) and g.23344.CDS.3774 and g.23344.CDS.3073 and g.23344.CDS.3422 and unknown genes. MetaNetX MNXR29076.
- ATP [cytosol] + Water [cytosol] + Pyridoxamine [extracellular space] → ADP [cytosol] + proton [cytosol] + hydrogenphosphate [cytosol] + Pyridoxamine [cytosol]. Pyridoxamine transport via ECF transporter, no gene assigned.
- ATP [cytosol] + Water [cytosol] + Pyridoxine [extracellular space] → ADP [cytosol] + proton [cytosol] + hydrogenphosphate [cytosol] + Pyridoxine [cytosol]. Pyridoxine transport via ECF transporter, no gene assigned.
- ATP [cytosol] + Water [cytosol] + Pyridoxal [extracellular space] → ADP [cytosol] + proton [cytosol] + hydrogenphosphate [cytosol] + Pyridoxal [cytosol]. Pyridoxal transport via ECF transporter, no gene assigned.
- proton [extracellular space] + Riboflavin [extracellular space] ⇌ proton [cytosol] + Riboflavin [cytosol]. riboflavin transport in via proton symport reversible, encoded by g.23344.CDS.121. MetaNetX MNXR4624.
- Phosphoenolpyruvate [cytosol] + Salicin [extracellular space] → Pyruvate [cytosol] + Salicin 6-phosphate [cytosol]. salicin transport via PEP:Pyr PTS, encoded by g.23344.CDS.9 and g.23344.CDS.9 and g.23344.CDS.979 and g.23344.CDS.9 and (g.23344.CDS.312 or g.23344.CDS.149). MetaNetX MNXR55898.
- Phosphoenolpyruvate [cytosol] + D-glucitol [extracellular space] → Pyruvate [cytosol] + D-Sorbitol 6-phosphate [cytosol]. D sorbitol transport via PEPPyr PTS, encoded by (g.23344.CDS.149 or g.23344.CDS.312) and unknown genes and g.23344.CDS.979. MetaNetX MNXR4785.
- proton [extracellular space] + sulfate [extracellular space] ⇌ proton [cytosol] + sulfate [cytosol]. sulfate transport in via proton symport, encoded by g.23344.CDS.1924 or g.23344.CDS.1249. MetaNetX MNXR4870.
- ATP [cytosol] + Water [cytosol] + Spermidine [extracellular space] → ADP [cytosol] + proton [cytosol] + hydrogenphosphate [cytosol] + Spermidine [cytosol]. spermidine transport via ABC system (EC 3.6.3.31), encoded by unknown gene and g.23344.CDS.3073 and g.23344.CDS.3774 and (g.23344.CDS.3181 or g.23344.CDS.1926) and g.23344.CDS.3422 and unknown genes. MetaNetX MNXR29075.
- ATP [cytosol] + Water [cytosol] + Stachyose [extracellular space] → ADP [cytosol] + proton [cytosol] + hydrogenphosphate [cytosol] + Stachyose [cytosol]. stachyose transport via ABC system (import), no gene assigned.
- proton [extracellular space] + Succinate [extracellular space] ⇌ proton [cytosol] + Succinate [cytosol]. succinate transport via proton symport, no gene assigned. MetaNetX MNXR4949.
- Phosphoenolpyruvate [cytosol] + Sucrose [extracellular space] → Pyruvate [cytosol] + Sucrose 6-phosphate [cytosol]. sucrose transport via PEP:Pyr PTS (EC 2.7.1.69), encoded by g.23344.CDS.2254 and (g.23344.CDS.149 or g.23344.CDS.312) and g.23344.CDS.2254 and g.23344.CDS.979. MetaNetX MNXR4963.
- proton [extracellular space] + Thymidine [extracellular space] ⇌ proton [cytosol] + Thymidine [cytosol]. Thymidine Transport in via Proton Symport Reversible, encoded by g.23344.CDS.3065. MetaNetX MNXR5042.
- ATP [cytosol] + Water [cytosol] + Thiamin [extracellular space] → ADP [cytosol] + proton [cytosol] + hydrogenphosphate [cytosol] + Thiamin [cytosol]. thiamine transport via ABC system, encoded by g.23344.CDS.1863 and g.23344.CDS.1506 and unknown gene. MetaNetX MNXR5051.
- Phosphoenolpyruvate [cytosol] + Trehalose [extracellular space] → Pyruvate [cytosol] + alpha,alpha-Trehalose 6-phosphate [cytosol]. trehalose transport via PEP:Pyr PTS (EC 2.7.1.69), encoded by (g.23344.CDS.4471 or g.23344.CDS.2896) and g.23344.CDS.979 and (g.23344.CDS.312 or g.23344.CDS.149) and (g.23344.CDS.4471 or g.23344.CDS.2896). MetaNetX MNXR5126.
- proton [extracellular space] + L-tryptophan [extracellular space] ⇌ proton [cytosol] + L-tryptophan [cytosol]. L-tryptophan reversible transport via proton symport, encoded by g.23344.CDS.1838. MetaNetX MNXR5145.
- proton [extracellular space] + uracil [extracellular space] → proton [cytosol] + uracil [cytosol]. uracil transport in via proton symport, encoded by g.23344.CDS.1203 or g.23344.CDS.890.
- Urea [extracellular space] ⇌ Urea [cytosol]. Urea Transport via Facilitate Diffusion, encoded by g.23344.CDS.3251. MetaNetX MNXR105156.
- proton [extracellular space] + Uridine [extracellular space] ⇌ proton [cytosol] + Uridine [cytosol]. Uridine Transport in via Proton Symport Reversible, encoded by g.23344.CDS.3065. MetaNetX MNXR5310.
- ATP [cytosol] + Water [cytosol] + L-valine [extracellular space] → ADP [cytosol] + proton [cytosol] + hydrogenphosphate [cytosol] + L-valine [cytosol]. L-valine transport via ABC system, encoded by (g.23344.CDS.2433 or g.23344.CDS.1681) or g.23344.CDS.1009 or g.23344.CDS.1885 or (g.23344.CDS.2197 or g.23344.CDS.1841) or (g.23344.CDS.2991 or g.23344.CDS.1649). MetaNetX MNXR5322.
- proton [extracellular space] + L-valine [extracellular space] ⇌ proton [cytosol] + L-valine [cytosol]. L-valine reversible transport via proton symport, encoded by g.23344.CDS.2694 or g.23344.CDS.3292 or g.23344.CDS.2862. MetaNetX MNXR5323.
- proton [extracellular space] + Xanthine [extracellular space] → proton [cytosol] + Xanthine [cytosol]. xanthine transport in via proton symport, encoded by g.23344.CDS.2877 or g.23344.CDS.249 or g.23344.CDS.594.
- aldehydo-D-xylose [extracellular space] ⇌ aldehydo-D-xylose [cytosol]. D-Xylose Reversible Transport, encoded by g.23344.CDS.3220 or g.23344.CDS.3404. MetaNetX MNXR105270.
- L-glutamate [extracellular space] + Sodium [extracellular space] → L-glutamate [cytosol] + Sodium [cytosol]. Major Facilitator (Mfs) Tcdb:2.A.18.6.3, encoded by g.23344.CDS.1457 or g.23344.CDS.1678.
- L-arginine [extracellular space] + Ornithine [cytosol] ⇌ L-arginine [cytosol] + Ornithine [extracellular space]. Y+Lat2 Utilized Transport, encoded by g.23344.CDS.742. MetaNetX MNXR30738.
- Chloride [extracellular space] ⇌ Chloride [cytosol]. Major Facilitator(MFS) TCDB:2.A.1.14.6, no gene assigned. MetaNetX MNXR1218.
- ATP [cytosol] + Cu2+ [extracellular space] + Water [cytosol] → ADP [cytosol] + Cu2+ [cytosol] + proton [cytosol] + hydrogenphosphate [cytosol]. Copper transport via ABC system (EC 3.6.3.4), encoded by g.23344.CDS.3663 or g.23344.CDS.302. MetaNetX MNXR19990.
- ATP [cytosol] + Cu2+ [cytosol] + Water [cytosol] → ADP [cytosol] + Cu2+ [extracellular space] + proton [cytosol] + hydrogenphosphate [cytosol]. Copper export via ATPase (EC 3.6.3, 3.6.3.4), encoded by g.23344.CDS.302 or g.23344.CDS.3663. MetaNetX MNXR19990.
- ATP [cytosol] + Water [cytosol] + magnesium [extracellular space] → ADP [cytosol] + proton [cytosol] + magnesium [cytosol] + hydrogenphosphate [cytosol]. magnesium transport via ABC system (EC 3.6.3.2), no gene assigned. MetaNetX MNXR3513.
- magnesium [cytosol] ⇌ magnesium [extracellular space]. magnesium transport in/out via permease (no H+), encoded by g.23344.CDS.1078 or (g.23344.CDS.973 or g.23344.CDS.4562). MetaNetX MNXR3516.
- proton [extracellular space] + Propionate [extracellular space] → proton [cytosol] + Propionate [cytosol]. propionate transport in via proton symport irreversible, no gene assigned.
- proton [cytosol] + Propionate [cytosol] ⇌ proton [extracellular space] + Propionate [extracellular space]. Propionate transport via proton symport reversible, no gene assigned.
- ATP [cytosol] + Water [cytosol] + D-ribose [cytosol] → ADP [cytosol] + proton [cytosol] + hydrogenphosphate [cytosol] + D-ribose [extracellular space]. D-ribose transport out via ABC system, encoded by unknown gene and g.23344.CDS.378 and unknown gene and (g.23344.CDS.467 or g.23344.CDS.693). MetaNetX MNXR69860.
- ATP [cytosol] + Water [cytosol] + D-ribose [extracellular space] → ADP [cytosol] + proton [cytosol] + hydrogenphosphate [cytosol] + D-ribose [cytosol]. D-ribose transport via ABC system (EC 3.6.3.17), encoded by unknown gene and g.23344.CDS.378 and unknown gene and (g.23344.CDS.467 or g.23344.CDS.693). MetaNetX MNXR69860.